One subsystem of EMBL GEMs Clostridium algidicarnis B3, a genome-scale metabolic model of Clostridium algidicarnis B3: 103 reactions and 41 genes.
The model file names no subsystems; reactions are grouped by the subsystem or pathway that their identifiers have in BiGG, VMH, KEGG or MetaCyc, so a group may be only a fragment of its pathway.

reaction | equation | compartment | EC | gene rule | PMID
3-oxoacyl-[acyl-carrier-protein] reductase (n-C4:0) | Acetoacetyl-ACP + H+ + NADPH <=> (3R)-3-Hydroxyacyl-[acyl-carrier protein] + NADP+ | cytosol | 1.1.1.100 | fabG [WP_029452923_1] or ymfI [WP_029452983_1] or BV55_RS0114630 [WP_029453556_1] | -
3-hydroxyacyl-[acyl-carrier-protein] dehydratase (n-C4:0) | (3R)-3-Hydroxyacyl-[acyl-carrier protein] => But-2-enoyl-[acyl-carrier protein] + H2O | cytosol | 4.2.1.58 | fabZ [WP_029452926_1] | -
Enoyl-[acyl-carrier-protein] reductase (NADH) (n-C4:0) | But-2-enoyl-[acyl-carrier protein] + H+ + NADH => Butyryl-ACP (n-C4:0ACP) + NAD+ | cytosol | 2.3.1.- | fabK [WP_029452921_1] | -
3-oxoacyl-[acyl-carrier-protein] synthase (n-C6:0) | Butyryl-ACP (n-C4:0ACP) + H+ + Malonyl-[acyl-carrier protein] => 3-Oxohexanoyl-[acyl-carrier protein] + Acyl carrier protein + CO2 | cytosol | 2.3.1.86 | BV55_RS0102705 [WP_029451215_1] or fabF [WP_029452924_1] | -
3-oxoacyl-[acyl-carrier-protein] reductase (n-C6:0) | 3-Oxohexanoyl-[acyl-carrier protein] + H+ + NADPH <=> (R)-3-Hydroxyhexanoyl-[acyl-carrier protein] + NADP+ | cytosol | 2.3.1.86 | fabG [WP_029452923_1] or ymfI [WP_029452983_1] or BV55_RS0114630 [WP_029453556_1] | -
3-hydroxyacyl-[acyl-carrier-protein] dehydratase (n-C6:0) | (R)-3-Hydroxyhexanoyl-[acyl-carrier protein] => H2O + Trans-Hex-2-enoyl-[acyl-carrier protein] | cytosol | 4.2.1.59 | fabZ [WP_029452926_1] | -
Enoyl-[acyl-carrier-protein] reductase (NADH) (n-C6:0) | H+ + NADH + Trans-Hex-2-enoyl-[acyl-carrier protein] => Hexanoyl-ACP (n-C6:0ACP) + NAD+ | cytosol | 2.3.1.- | fabK [WP_029452921_1] | -
3-oxoacyl-[acyl-carrier-protein] synthase (n-C8:0) | H+ + Hexanoyl-ACP (n-C6:0ACP) + Malonyl-[acyl-carrier protein] => 3-Oxooctanoyl-[acyl-carrier protein] + Acyl carrier protein + CO2 | cytosol | 2.3.1.86 | BV55_RS0102705 [WP_029451215_1] or fabF [WP_029452924_1] | -
3-oxoacyl-[acyl-carrier-protein] reductase (n-C8:0) | 3-Oxooctanoyl-[acyl-carrier protein] + H+ + NADPH <=> (R)-3-Hydroxyoctanoyl-[acyl-carrier protein] + NADP+ | cytosol | 2.3.1.86 | fabG [WP_029452923_1] or ymfI [WP_029452983_1] or BV55_RS0114630 [WP_029453556_1] | -
3-hydroxyacyl-[acyl-carrier-protein] dehydratase (n-C8:0) | (R)-3-Hydroxyoctanoyl-[acyl-carrier protein] => H2O + Trans-Oct-2-enoyl-[acyl-carrier protein] | cytosol | 4.2.1.59 | fabZ [WP_029452926_1] | -
Enoyl-[acyl-carrier-protein] reductase (NADH) (n-C8:0) | H+ + NADH + Trans-Oct-2-enoyl-[acyl-carrier protein] => NAD+ + Octanoyl-ACP (n-C8:0ACP) | cytosol | 2.3.1.- | fabK [WP_029452921_1] | -
3-oxoacyl-[acyl-carrier-protein] synthase (n-C10:0) | H+ + Malonyl-[acyl-carrier protein] + Octanoyl-ACP (n-C8:0ACP) => 3-Oxodecanoyl-[acyl-carrier protein] + Acyl carrier protein + CO2 | cytosol | 2.3.1.86 | BV55_RS0102705 [WP_029451215_1] or fabF [WP_029452924_1] | -
3-oxoacyl-[acyl-carrier-protein] reductase (n-C10:0) | 3-Oxodecanoyl-[acyl-carrier protein] + H+ + NADPH <=> (R)-3-Hydroxydecanoyl-[acyl-carrier protein] + NADP+ | cytosol | 2.3.1.86 | fabG [WP_029452923_1] or ymfI [WP_029452983_1] or BV55_RS0114630 [WP_029453556_1] | -
3-hydroxyacyl-[acyl-carrier-protein] dehydratase (n-C10:0) | (R)-3-Hydroxydecanoyl-[acyl-carrier protein] => H2O + Trans-Dec-2-enoyl-[acyl-carrier protein] | cytosol | 4.2.1.59 | fabZ [WP_029452926_1] | -
Enoyl-[acyl-carrier-protein] reductase (NADH) (n-C10:0) | H+ + NADH + Trans-Dec-2-enoyl-[acyl-carrier protein] => Decanoyl-ACP (n-C10:0ACP) + NAD+ | cytosol | 2.3.1.- | fabK [WP_029452921_1] | -
3-oxoacyl-[acyl-carrier-protein] synthase (n-C12:0) | Decanoyl-ACP (n-C10:0ACP) + H+ + Malonyl-[acyl-carrier protein] => 3-Oxododecanoyl-[acyl-carrier protein] + Acyl carrier protein + CO2 | cytosol | 2.3.1.86 | BV55_RS0102705 [WP_029451215_1] or fabF [WP_029452924_1] | -
3-oxoacyl-[acyl-carrier-protein] reductase (n-C12:0) | 3-Oxododecanoyl-[acyl-carrier protein] + H+ + NADPH <=> (R)-3-Hydroxydodecanoyl-[acyl-carrier protein] + NADP+ | cytosol | 2.3.1.86 | fabG [WP_029452923_1] or ymfI [WP_029452983_1] or BV55_RS0114630 [WP_029453556_1] | -
3-hydroxyacyl-[acyl-carrier-protein] dehydratase (n-C12:0) | (R)-3-Hydroxydodecanoyl-[acyl-carrier protein] => H2O + Trans-Dodec-2-enoyl-[acyl-carrier protein] | cytosol | 4.2.1.59 | fabZ [WP_029452926_1] | -
Enoyl-[acyl-carrier-protein] reductase (NADH) (n-C12:0) | H+ + NADH + Trans-Dodec-2-enoyl-[acyl-carrier protein] => Dodecanoyl-ACP (n-C12:0ACP) + NAD+ | cytosol | 2.3.1.- | fabK [WP_029452921_1] | -
3-oxoacyl-[acyl-carrier-protein] synthase (n-C14:0) | Dodecanoyl-ACP (n-C12:0ACP) + H+ + Malonyl-[acyl-carrier protein] => 3-Oxotetradecanoyl-[acyl-carrier protein] + Acyl carrier protein + CO2 | cytosol | 2.3.1.86 | BV55_RS0102705 [WP_029451215_1] or fabF [WP_029452924_1] | -
3-oxoacyl-[acyl-carrier-protein] reductase (n-C14:0) | 3-Oxotetradecanoyl-[acyl-carrier protein] + H+ + NADPH <=> (R)-3-Hydroxytetradecanoyl-[acyl-carrier protein] + NADP+ | cytosol | 2.3.1.86 | fabG [WP_029452923_1] or ymfI [WP_029452983_1] or BV55_RS0114630 [WP_029453556_1] | -
3-hydroxyacyl-[acyl-carrier-protein] dehydratase (n-C14:0) | (R)-3-Hydroxytetradecanoyl-[acyl-carrier protein] => H2O + Trans-Tetradec-2-enoyl-[acyl-carrier protein] | cytosol | 4.2.1.59 | fabZ [WP_029452926_1] | -
Enoyl-[acyl-carrier-protein] reductase (NADH) (n-C14:0) | H+ + NADH + Trans-Tetradec-2-enoyl-[acyl-carrier protein] => Myristoyl-ACP (n-C14:0ACP) + NAD+ | cytosol | 2.3.1.- | fabK [WP_029452921_1] | -
3-oxoacyl-[acyl-carrier-protein] synthase (n-C16:0) | H+ + Malonyl-[acyl-carrier protein] + Myristoyl-ACP (n-C14:0ACP) => 3-Oxohexadecanoyl-[acyl-carrier protein] + Acyl carrier protein + CO2 | cytosol | 2.3.1.86 | BV55_RS0102705 [WP_029451215_1] or fabF [WP_029452924_1] | -
3-oxoacyl-[acyl-carrier-protein] reductase (n-C16:0) | 3-Oxohexadecanoyl-[acyl-carrier protein] + H+ + NADPH <=> R-3-hydroxypalmitoyl-[acyl-carrier protein] + NADP+ | cytosol | 2.3.1.86 | fabG [WP_029452923_1] or ymfI [WP_029452983_1] or BV55_RS0114630 [WP_029453556_1] | -
3-hydroxyacyl-[acyl-carrier-protein] dehydratase (n-C16:0) | R-3-hydroxypalmitoyl-[acyl-carrier protein] => H2O + Trans-Hexadec-2-enoyl-[acyl-carrier protein] | cytosol | 4.2.1.59 | fabZ [WP_029452926_1] | -
Enoyl-[acyl-carrier-protein] reductase (NADH) (n-C16:0) | H+ + NADH + Trans-Hexadec-2-enoyl-[acyl-carrier protein] => NAD+ + Palmitoyl-ACP (n-C16:0ACP) | cytosol | 1.3.1.9 | fabK [WP_029452921_1] | -
3-oxoacyl-[acyl-carrier-protein] synthase (n-C18:0) | H+ + Malonyl-[acyl-carrier protein] + Palmitoyl-ACP (n-C16:0ACP) => 3-Oxooctadecanoyl-[acyl-carrier protein] + Acyl carrier protein + CO2 | cytosol | 2.3.1.41 | BV55_RS0102705 [WP_029451215_1] or fabF [WP_029452924_1] | -
3-oxoacyl-[acyl-carrier-protein] reductase (n-C18:0) | 3-Oxooctadecanoyl-[acyl-carrier protein] + H+ + NADPH <=> (R)-3-Hydroxyoctadecanoyl-[acyl-carrier protein] + NADP+ | cytosol | 1.1.1.100 | fabG [WP_029452923_1] or ymfI [WP_029452983_1] or BV55_RS0114630 [WP_029453556_1] | -
3-hydroxyacyl-[acyl-carrier-protein] dehydratase (n-C18:0) | (R)-3-Hydroxyoctadecanoyl-[acyl-carrier protein] => H2O + Trans-octadec-2-enoyl-[acyl-carrier protein] | cytosol | 4.2.1.61 | fabZ [WP_029452926_1] | -
Enoyl-[acyl-carrier-protein] reductase (NADH) (n-C18:0) | H+ + NADH + Trans-octadec-2-enoyl-[acyl-carrier protein] => NAD+ + Octadecanoyl-ACP (n-C18:0ACP) | cytosol | 1.3.1.9 | fabK [WP_029452921_1] | -
Acyl-[acyl-carrier-protein] synthetase (n-C14:0) | Acyl carrier protein + ATP + Tetradecanoate (n-C14:0) => AMP + Myristoyl-ACP (n-C14:0ACP) + Diphosphate | cytosol | 6.2.1.20 | - | -
Acyl-[acyl-carrier-protein] synthetase  (n-C16:0) | Acyl carrier protein + ATP + Hexadecanoate (n-C16:0) => AMP + Palmitoyl-ACP (n-C16:0ACP) + Diphosphate | cytosol | 6.2.1.20 | - | -
Acyl-[acyl-carrier-protein] synthetase  (n-C16:1) | Acyl carrier protein + ATP + Hexadecenoate (n-C16:1) => AMP + Cis-hexadec-9-enoyl-[acyl-carrier protein] (n-C16:1) + Diphosphate | cytosol | - | - | -
3-oxoacyl-[acyl-carrier-protein] synthase (n-C18:1) | H+ + Cis-hexadec-9-enoyl-[acyl-carrier protein] (n-C16:1) + Malonyl-[acyl-carrier protein] => 3-oxo-cis-vacc-11-enoyl-[acyl-carrier protein] + Acyl carrier protein + CO2 | cytosol | 2.3.1.179 | BV55_RS0102705 [WP_029451215_1] or fabF [WP_029452924_1] | -
3-oxoacyl-[acyl-carrier-protein] reductase (n-C18:1) | 3-oxo-cis-vacc-11-enoyl-[acyl-carrier protein] + H+ + NADPH => (R)-3-hydroxy-cis-vacc-11-enoyl-[acyl-carrier protein] + NADP+ | cytosol | 1.1.1.100 | fabG [WP_029452923_1] or ymfI [WP_029452983_1] or BV55_RS0114630 [WP_029453556_1] | -
3-hydroxyacyl-[acyl-carrier-protein] dehydratase (n-C18:1) | (R)-3-hydroxy-cis-vacc-11-enoyl-[acyl-carrier protein] => H2O + Trans-3-cis-11-vacceoyl-[acyl-carrier protein] | cytosol | 4.2.1.61 | fabZ [WP_029452926_1] | -
Enoyl-[acyl-carrier-protein] reductase (NADH) (n-C18:1) | H+ + NADH + Trans-3-cis-11-vacceoyl-[acyl-carrier protein] => NAD+ + Cis-octadec-11-enoyl-[acyl-carrier protein] (n-C18:1) | cytosol | 1.3.1.9 | fabK [WP_029452921_1] | -
Acyl-[acyl-carrier-protein] synthetase  (n-C18:1) | Acyl carrier protein + ATP + Octadecenoate (n-C18:1) => AMP + Cis-octadec-11-enoyl-[acyl-carrier protein] (n-C18:1) + Diphosphate | cytosol | - | - | -
Acyl-[acyl-carrier-protein] synthetase  (n-C18:0) | Acyl carrier protein + ATP + Octadecanoate (n-C18:0) => AMP + Octadecanoyl-ACP (n-C18:0ACP) + Diphosphate | cytosol | 6.2.1.20 | - | -
Acyl-[acyl-carrier-protein] synthetase  (n-C12:0) | Acyl carrier protein + ATP + Dodecanoate (n-C12:0) => AMP + Dodecanoyl-ACP (n-C12:0ACP) + Diphosphate | cytosol | 6.2.1. | - | -
Trans-2-decenoyl-ACP isomerase | Trans-Dec-2-enoyl-[acyl-carrier protein] <=> Cis-dec-3-enoyl-[acyl-carrier protein] (n-C10:1) | cytosol | - | - | -
3-oxoacyl-[acyl-carrier-protein] synthase (n-C12:1) | Cis-dec-3-enoyl-[acyl-carrier protein] (n-C10:1) + H+ + Malonyl-[acyl-carrier protein] => 3-oxo-cis-dodec-5-enoyl-[acyl-carrier protein] + Acyl carrier protein + CO2 | cytosol | 2.3.1.41 | BV55_RS0102705 [WP_029451215_1] or fabF [WP_029452924_1] | -
3-oxoacyl-[acyl-carrier-protein] reductase (n-C12:1) | 3-oxo-cis-dodec-5-enoyl-[acyl-carrier protein] + H+ + NADPH => (R)-3-hydroxy-cis-dodec-5-enoyl-[acyl-carrier protein] + NADP+ | cytosol | 1.1.1.100 | fabG [WP_029452923_1] or ymfI [WP_029452983_1] or BV55_RS0114630 [WP_029453556_1] | -
3-hydroxyacyl-[acyl-carrier-protein] dehydratase (n-C12:1) | (R)-3-hydroxy-cis-dodec-5-enoyl-[acyl-carrier protein] => H2O + Trans-3-cis-5-dodecenoyl-[acyl-carrier protein] | cytosol | 4.2.1.61 | fabZ [WP_029452926_1] | -
Enoyl-[acyl-carrier-protein] reductase (NADH) (n-C12:1) | H+ + NADH + Trans-3-cis-5-dodecenoyl-[acyl-carrier protein] => Cis-dodec-5-enoyl-[acyl-carrier protein] (n-C12:1) + NAD+ | cytosol | 1.3.1.9 | fabK [WP_029452921_1] | -
3-oxoacyl-[acyl-carrier-protein] synthase (n-C14:1) | Cis-dodec-5-enoyl-[acyl-carrier protein] (n-C12:1) + H+ + Malonyl-[acyl-carrier protein] => 3-oxo-cis-myristol-7-eoyl-[acyl-carrier protein] + Acyl carrier protein + CO2 | cytosol | 2.3.1.41 | BV55_RS0102705 [WP_029451215_1] or fabF [WP_029452924_1] | -
3-oxoacyl-[acyl-carrier-protein] reductase (n-C14:1) | 3-oxo-cis-myristol-7-eoyl-[acyl-carrier protein] + H+ + NADPH => (R)-3-hydroxy-cis-myristol-7-eoyl-[acyl-carrier protein] + NADP+ | cytosol | 1.1.1.100 | fabG [WP_029452923_1] or ymfI [WP_029452983_1] or BV55_RS0114630 [WP_029453556_1] | -
3-hydroxyacyl-[acyl-carrier-protein] dehydratase (n-C14:1) | (R)-3-hydroxy-cis-myristol-7-eoyl-[acyl-carrier protein] => H2O + Trans-3-cis-7-myristoleoyl-[acyl-carrier protein] | cytosol | 4.2.1.61 | fabZ [WP_029452926_1] | -
Enoyl-[acyl-carrier-protein] reductase (NADH) (n-C14:1) | H+ + NADH + Trans-3-cis-7-myristoleoyl-[acyl-carrier protein] => NAD+ + Cis-tetradec-7-enoyl-[acyl-carrier protein] (n-C14:1) | cytosol | 1.3.1.9 | fabK [WP_029452921_1] | -
3-oxoacyl-[acyl-carrier-protein] synthase (n-C16:1) | H+ + Malonyl-[acyl-carrier protein] + Cis-tetradec-7-enoyl-[acyl-carrier protein] (n-C14:1) => 3-oxo-cis-palm-9-eoyl-[acyl-carrier protein] + Acyl carrier protein + CO2 | cytosol | 2.3.1.41 | BV55_RS0102705 [WP_029451215_1] or fabF [WP_029452924_1] | -
3-oxoacyl-[acyl-carrier-protein] reductase (n-C16:1) | 3-oxo-cis-palm-9-eoyl-[acyl-carrier protein] + H+ + NADPH => (R)-3-hydroxy-cis-palm-9-eoyl-[acyl-carrier protein] + NADP+ | cytosol | 1.1.1.100 | fabG [WP_029452923_1] or ymfI [WP_029452983_1] or BV55_RS0114630 [WP_029453556_1] | -
3-hydroxyacyl-[acyl-carrier-protein] dehydratase (n-C16:1) | (R)-3-hydroxy-cis-palm-9-eoyl-[acyl-carrier protein] => H2O + Trans-3-cis-9-palmitoleoyl-[acyl-carrier protein] | cytosol | 4.2.1.61 | fabZ [WP_029452926_1] | -
Enoyl-[acyl-carrier-protein] reductase (NADH) (n-C16:1) | H+ + NADH + Trans-3-cis-9-palmitoleoyl-[acyl-carrier protein] => Cis-hexadec-9-enoyl-[acyl-carrier protein] (n-C16:1) + NAD+ | cytosol | 1.3.1.9 | fabK [WP_029452921_1] | -
D-alanine-D-alanine ligase (reversible) | 2 D-Alanine + ATP <=> ADP + D-Alanyl-D-alanine + H+ + Phosphate | cytosol | 6.3.2.4 | BV55_RS0108950 [WP_029452493_1] | -
UDP-N-acetylmuramoyl-L-alanyl-D-glutamyl-meso-2,6-diaminopimeloyl-D-alanyl-D-alanine synthetase | D-Alanyl-D-alanine + ATP + UDP-N-acetylmuramoyl-L-alanyl-D-gamma-glutamyl-meso-2,6-diaminopimelate => ADP + H+ + Phosphate + UDP-N-acetylmuramoyl-L-alanyl-D-glutamyl-meso-2,6-diaminopimeloyl-D-alanyl-D-alanine | cytosol | 6.3.2.10 | BV55_RS0112925 [WP_029453229_1] | -
Phospho-N-acetylmuramoyl-pentapeptide-transferase (meso-2,6-diaminopimelate) | Undecaprenyl phosphate + UDP-N-acetylmuramoyl-L-alanyl-D-glutamyl-meso-2,6-diaminopimeloyl-D-alanyl-D-alanine => Undecaprenyl-diphospho-N-acetylmuramoyl-L-alanyl-D-glutamyl-meso-2,6-diaminopimeloyl-D-alanyl-D-alanine + UMP | cytosol | 2.7.8.13 | WP_029453228.1 | -
UDP-N-acetylglucosamine-N-acetylmuramyl-(pentapeptide)pyrophosphoryl-undecaprenol N-acetylglucosamine transferase | UDP-N-acetyl-D-glucosamine + Undecaprenyl-diphospho-N-acetylmuramoyl-L-alanyl-D-glutamyl-meso-2,6-diaminopimeloyl-D-alanyl-D-alanine => H+ + Undecaprenyl-diphospho-N-acetylmuramoyl-(N-acetylglucosamine)-L-ala-D-glu-meso-2,6-diaminopimeloyl-D-ala-D-ala + UDP | cytosol | 2.4.1.227 | BV55_RS0110070 [WP_029452701_1] or BV55_RS0114390 [WP_029453511_1] | -
PBP substrate translocator | Undecaprenyl-diphospho-N-acetylmuramoyl-(N-acetylglucosamine)-L-ala-D-glu-meso-2,6-diaminopimeloyl-D-ala-D-ala [cytosol] <=> Undecaprenyl-diphospho-N-acetylmuramoyl-(N-acetylglucosamine)-L-ala-D-glu-meso-2,6-diaminopimeloyl-D-ala-D-ala [extracellular space] | several | - | BV55_RS0112905 [WP_029453225_1] | -
Murein polymerizing transglycosylase 2 (three linked units) | Two linked disacharide pentapeptide murein units (uncrosslinked, middle of chain) + Undecaprenyl-diphospho-N-acetylmuramoyl-(N-acetylglucosamine)-L-ala-D-glu-meso-2,6-diaminopimeloyl-D-ala-D-ala => H+ + Three linked disacharide pentapeptide murein units (uncrosslinked, middle of chain) + Undecaprenyl diphosphate | extracellular space | - | BV55_RS0113850 [WP_051652515_1] | -
Murein crosslinking transpeptidase 1A:(A2pm->D-ala) (periplasm) | Three linked disacharide pentapeptide murein units (uncrosslinked, middle of chain) => 2 D-Alanine + Three disacharide linked murein units (pentapeptide crosslinked tetrapeptide (A2pm->D-ala) tetrapeptide corsslinked tetrapeptide (A2pm->D-ala)) (middle of chain) | extracellular space | - | BV55_RS0100830 [WP_051652347_1] or BV55_RS0113850 [WP_051652515_1] | -
Murein D,D-carboxypeptidase (murein5px4px4p) (periplasm) | H2O + Three disacharide linked murein units (pentapeptide crosslinked tetrapeptide (A2pm->D-ala) tetrapeptide corsslinked tetrapeptide (A2pm->D-ala)) (middle of chain) => D-Alanine + Three disacharide linked murein units (tetrapeptide crosslinked tetrapeptide (A2pm->D-ala) & tetrapeptide corsslinked tetrapeptide (A2pm->D-ala)) (middle of chain) | extracellular space | 3.4.16.4 | WP_029453158.1 or BV55_RS14920 [WP_051652494_1] | -
Undecaprenyl-diphosphatase (periplasm) | H2O + Undecaprenyl diphosphate => H+ + Phosphate + Undecaprenyl phosphate | extracellular space | - | BV55_RS0110745 [WP_029452825_1] | -
Murein polymerizing transglycosylase | 2 Undecaprenyl-diphospho-N-acetylmuramoyl-(N-acetylglucosamine)-L-ala-D-glu-meso-2,6-diaminopimeloyl-D-ala-D-ala => 2 H+ + Two linked disacharide pentapeptide murein units (uncrosslinked, middle of chain) + 2 Undecaprenyl diphosphate | extracellular space | - | BV55_RS0113850 [WP_051652515_1] | -
Murein crosslinking transpeptidase 1A:(A2pm->D-ala) (periplasm) | Two linked disacharide pentapeptide murein units (uncrosslinked, middle of chain) => D-Alanine + Two disacharide linked murein units, pentapeptide crosslinked tetrapeptide (A2pm->D-ala) (middle of chain) | extracellular space | - | BV55_RS0100830 [WP_051652347_1] or BV55_RS0113850 [WP_051652515_1] | -
Murein D,D-carboxypeptidase (murein5px4p) (periplasm) | H2O + Two disacharide linked murein units, pentapeptide crosslinked tetrapeptide (A2pm->D-ala) (middle of chain) => D-Alanine + Two disacharide linked murein units, tetrapeptide corsslinked tetrapeptide (A2pm->D-ala) (middle of chain) | extracellular space | 3.4.16.4 | WP_029453158.1 or BV55_RS14920 [WP_051652494_1] | -
Murein crosslinking transpeptidase 1B:(A2pm->A2pm) (periplasm) | Two linked disacharide pentapeptide murein units (uncrosslinked, middle of chain) => D-Alanyl-D-alanine + Two disacharide linked murein units, pentapeptide corsslinked tripeptide (A2pm->A2pm) (middle of chain) | extracellular space | - | BV55_RS0113850 [WP_051652515_1] | -
Murein D,D-carboxypeptidase (murein5p5p) (periplasm) | H2O + Two linked disacharide pentapeptide murein units (uncrosslinked, middle of chain) => D-Alanine + Two linked disacharide pentapeptide and tetrapeptide murein units (uncrosslinked, middle of chain) | extracellular space | 3.4.16.4 | WP_029453158.1 or BV55_RS14920 [WP_051652494_1] | -
Murein D,D-carboxypeptidase (murein5p4p) (periplasm) | H2O + Two linked disacharide pentapeptide and tetrapeptide murein units (uncrosslinked, middle of chain) => D-Alanine + Two linked disacharide tetrapeptide murein units (uncrosslinked, middle of chain) | extracellular space | 3.4.16.4 | WP_029453158.1 or BV55_RS14920 [WP_051652494_1] | -
Ethanolamine ammonia-lyase | Ethanolamine => Acetaldehyde + Ammonium | cytosol | 4.3.1.7 | eutC [WP_029451174_1] and BV55_RS0102510 [WP_029451175_1] | -
Fatty-acid-CoA thioesterase (hexadecanoate) | H2O + Palmitoyl-CoA (n-C16:0CoA) => CoA + H+ + Hexadecanoate (n-C16:0) | cytosol | 3.1.2.22 | - | -
Fatty-acid-CoA thioesterase (octadecanoate) | H2O + Stearoyl-CoA (n-C18:0CoA) => CoA + H+ + Octadecanoate (n-C18:0) | cytosol | 3.1.2.2 | - | -
Fatty-acid-CoA thioesterase (hexanoate) | H2O + Hexanoyl-CoA (n-C6:0CoA) => CoA + H+ + Hexanoate (n-C6:0) | cytosol | - | - | -
Fatty-acid-CoA thioesterase (octanoate) | H2O + Octanoyl-CoA (n-C8:0CoA) => CoA + H+ + Octanoate (n-C8:0) | cytosol | - | - | -
Fatty-acid-CoA ligase (dodecanoate transport via vectoral Co-A coupling) | ATP [cytosol] + CoA [cytosol] + Dodecanoate (n-C12:0) [periplasm] + H+ [periplasm] => AMP [cytosol] + Dodecanoyl-CoA (n-C12:0CoA) [cytosol] + H+ [cytosol] + Diphosphate [cytosol] | several | - | - | -
Fatty-acid-CoA ligase (tetradecenoate transport via vectoral Co-A coupling) | ATP [cytosol] + CoA [cytosol] + H+ [periplasm] + Tetradecenoate (n-C14:1) [periplasm] => AMP [cytosol] + H+ [cytosol] + Diphosphate [cytosol] + Tetradecenoyl-CoA (n-C14:1CoA) [cytosol] | several | - | - | -
Fatty-acid-CoA thioesterase (tetradecenoate) | H2O + Tetradecenoyl-CoA (n-C14:1CoA) => CoA + H+ + Tetradecenoate (n-C14:1) | cytosol | - | - | -
Fatty-acid-CoA ligase (hexadecenoate transport via vectoral Co-A coupling) | ATP [cytosol] + CoA [cytosol] + H+ [periplasm] + Hexadecenoate (n-C16:1) [periplasm] => AMP [cytosol] + H+ [cytosol] + Hexadecenoyl-CoA (n-C16:1CoA) [cytosol] + Diphosphate [cytosol] | several | - | - | -
Fatty-acid-CoA ligase (octadecenoate transport via vectoral Co-A coupling) | ATP [cytosol] + CoA [cytosol] + H+ [periplasm] + Octadecenoate (n-C18:1) [periplasm] => AMP [cytosol] + H+ [cytosol] + Octadecenoyl-CoA (n-C18:1CoA) [cytosol] + Diphosphate [cytosol] | several | - | - | -
Glucosamine-1-phosphate N-acetyltransferase | Acetyl-CoA + D-Glucosamine 1-phosphate => N-Acetyl-D-glucosamine 1-phosphate + CoA + H+ | cytosol | 2.3.1.157 | glmU [WP_029451505_1] or BV55_RS0107210 [WP_029452154_1] | -
UDP-N-acetylglucosamine diphosphorylase | N-Acetyl-D-glucosamine 1-phosphate + H+ + UTP => Diphosphate + UDP-N-acetyl-D-glucosamine | cytosol | 2.7.7.23 | glmU [WP_029451505_1] or BV55_RS0107210 [WP_029452154_1] | -
UDP-N-acetylglucosamine 1-carboxyvinyltransferase | Phosphoenolpyruvate + UDP-N-acetyl-D-glucosamine => Phosphate + UDP-N-acetyl-3-O-(1-carboxyvinyl)-D-glucosamine | cytosol | 2.5.1.7 | BV55_RS0104785 [WP_029451677_1] or murA [WP_029452724_1] | -
UDP-N-acetylenolpyruvoylglucosamine reductase | H+ + NADPH + UDP-N-acetyl-3-O-(1-carboxyvinyl)-D-glucosamine => NADP+ + UDP-N-acetylmuramate | cytosol | 1.3.1.98 | murB [WP_029452225_1] | -
UDP-N-acetylmuramoyl-L-alanine synthetase | L-Alanine + ATP + UDP-N-acetylmuramate => ADP + H+ + Phosphate + UDP-N-acetylmuramoyl-L-alanine | cytosol | 6.3.2.8 | murC [WP_029451510_1] | -
UDP-N-acetylmuramoyl-L-alanyl-D-glutamate synthetase | ATP + D-Glutamate + UDP-N-acetylmuramoyl-L-alanine => ADP + H+ + Phosphate + UDP-N-acetylmuramoyl-L-alanyl-D-glutamate | cytosol | 6.3.2.9 | murD [WP_029451471_1] | -
UDP-N-acetylmuramoyl-L-alanyl-D-glutamyl-meso-2,6-diaminopimelate synthetase | Meso-2,6-Diaminoheptanedioate + ATP + UDP-N-acetylmuramoyl-L-alanyl-D-glutamate => ADP + H+ + Phosphate + UDP-N-acetylmuramoyl-L-alanyl-D-gamma-glutamyl-meso-2,6-diaminopimelate | cytosol | 6.3.2.13 | BV55_RS0110695 [WP_029452816_1] or BV55_RS0112930 [WP_029453230_1] | -
Alpha-D-glucose cytidylyltransferase | CTP + D-Glucose 1-phosphate + H+ <=> Diphosphate + CDP-glucose | cytosol | 2.7.7.33 | - | -
CDP glucose 4 6 dehydratase | CDP-glucose => H2O + CDP-4-dehydro-6-deoxy-D-glucose | cytosol | 4.2.1.45 | - | -
CDP 4 dehydro 6 deoxyglucose reductase | H+ + NADH + CDP-4-dehydro-6-deoxy-D-glucose => H2O + NAD+ + CDP-4-dehydro-3-6-dideoxy-D-glucose | cytosol | - | - | -
CDP abequose synthase | H+ + NADH + CDP-4-dehydro-3-6-dideoxy-D-glucose => NAD+ + CDP-abequose | cytosol | - | - | -
Glucose-1-phosphate thymidylyltransferase | DTTP + D-Glucose 1-phosphate + H+ => DTDPglucose + Diphosphate | cytosol | 2.7.7.24 | rfbA [WP_029452248_1] | -
DTDPglucose 4,6-dehydratase | DTDPglucose => DTDP-4-dehydro-6-deoxy-D-glucose + H2O | cytosol | 4.2.1.46 | BV55_RS0104250 [WP_029451545_1] or rfbB [WP_029452250_1] | -
DTDP-4-dehydrorhamnose 3,5-epimerase | DTDP-4-dehydro-6-deoxy-D-glucose => DTDP-4-dehydro-6-deoxy-L-mannose | cytosol | 5.1.3.13 | rfbC [WP_029452249_1] | -
DTDP-4-dehydrorhamnose reductase | DTDP-4-dehydro-6-deoxy-L-mannose + H+ + NADPH => DTDP-L-rhamnose + NADP+ | cytosol | 1.1.1.133 | rfbD [WP_029452152_1] | -
UTP-glucose-1-phosphate uridylyltransferase (irreversible) | D-Glucose 1-phosphate + H+ + UTP => Diphosphate + UDPglucose | cytosol | 2.7.7.9 | BV55_RS0107245 [WP_029452165_1] or galU [WP_029452168_1] | -
Glutamine-fructose-6-phosphate transaminase | D-Fructose 6-phosphate + L-Glutamine => D-Glucosamine 6-phosphate + L-Glutamate | cytosol | 2.6.1.16 | glmS [WP_029451294_1] | -
Phosphoglucosamine mutase | D-Glucosamine 1-phosphate <=> D-Glucosamine 6-phosphate | cytosol | 5.4.2.10 | glmM [WP_029451317_1] | -
Glutamate racemase | D-Glutamate <=> L-Glutamate | cytosol | 5.1.1.3 | murI [WP_029451586_1] | -
Murein D,D-carboxypeptidase (murein5p3p) (periplasm) | H2O + Two linked disacharide pentapeptide and tripeptide murein units (uncrosslinked, middle of chain) => D-Alanine + Two linked disacharide tetrapeptide and tripeptide murein units (uncrosslinked, middle of chain) | extracellular space | 3.4.16.4 | WP_029453158.1 or BV55_RS14920 [WP_051652494_1] | -
O-antigen Acetyl-Transferase | Acetyl-CoA + Undecaprenyl diphosphate galactose-rhamnose-mannose-abequose => CoA + Undecaprenyl diphosphate galactose-rhamnose-mannose-abequose-acetyl | cytosol | - | - | -
Undecaprenyl-diphosphatase | H2O + Undecaprenyl diphosphate => H+ + Phosphate + Undecaprenyl phosphate | cytosol | - | BV55_RS0108515 [WP_029452408_1] or BV55_RS0110745 [WP_029452825_1] | -
GDP-mannose phyrophosphatase | GDP-D-mannose + H2O => GMP + 2 H+ + D-Mannose 1-phosphate | cytosol | 3.6.1.21 | - | -
Mannose-1-phosphate guanylyltransferase (GDP) | GDP + H+ + D-Mannose 1-phosphate => GDP-D-mannose + Phosphate | cytosol | 2.7.7.22 | BV55_RS0102085 [WP_029451070_1] | -

Genes: fabZ, fabG, ymfI, BV55_RS0114630, BV55_RS0102705, fabF, BV55_RS0108950, fabK, eutC, BV55_RS0102510, glmU, BV55_RS0107210, rfbA, BV55_RS0107245, galU, glmS, murI, BV55_RS0102085, BV55_RS0100830, BV55_RS0113850, WP_029453158.1, BV55_RS14920, WP_029453228.1, glmM, rfbC, rfbD, BV55_RS0104250, rfbB, BV55_RS0110695, BV55_RS0112930, BV55_RS0112905, BV55_RS0104785, murA, BV55_RS0110070, BV55_RS0114390, murD, murC, murB, BV55_RS0108515, BV55_RS0110745, BV55_RS0112925

Subsystem: Cell Envelope Biosynthesis